DNA replication in Laticauda laticaudata

Class: Genetic information processing. Proteins placed by automatic annotation (unreviewed entries).

Member: ribonucleoside-diphosphate reductase (EC 1.17.4.1). Genes: RRM1 (A0A8C5RZN4)
  a 2'-deoxyribonucleoside 5'-diphosphate + [thioredoxin]-disulfide + H2O = a ribonucleoside 5'-diphosphate + [thioredoxin]-dithiol [RHEA:23252]
